A KEGG organism pathway
Organism: Culex quinquefasciatus (southern house mosquito) (Eukaryotes > Animals > Insects > Diptera)
Projected from a reference pathway through KEGG orthologs, so not all of it need apply to this organism.

Interactions and regulation (reference wiring, genes placed by orthology)
- Key: -> activation, -| inhibition, => induced expression, =| repressed expression, --- binding, -+- dissociation, ..> indirect effect, -/- lost interaction, ... state change.
- Acetylcholine -> CpipJ_CPIJ001044 [CHRM3]/CpipJ_CPIJ008330 [CHRM3]/CpipJ_CPIJ003188 [CHRMN]
- Dopamine -> CpipJ_CPIJ000647 [DRD1] group (CpipJ_CPIJ000647 [DRD1], CpipJ_CPIJ015294 [DRD2], CpipJ_CPIJ013433 [DRD1N], CpipJ_CPIJ013660 [DRD1N])
- Calcitonin -> CpipJ_CPIJ014419 [CALCRL]
- N-Acetylaspartylglutamate -> CpipJ_CPIJ017065 [GRIN1]/CpipJ_CPIJ013901 [GRIN2B]
- 4-Aminobutanoate -> CpipJ_CPIJ006773 [GABRA] group (CpipJ_CPIJ006773 [GABRA], CpipJ_CPIJ009820 [GABRA], CpipJ_CPIJ008419 [GABRB], CpipJ_CPIJ014518 [GABRB])
- Acetylcholine -> CpipJ_CPIJ012636 [CHRNA2]/CpipJ_CPIJ012638 [CHRNB3]
- Serotonin -> CpipJ_CPIJ003684 [HTR1] group (CpipJ_CPIJ003684 [HTR1], CpipJ_CPIJ011757 [HTR1], CpipJ_CPIJ011881 [HTR2], CpipJ_CPIJ011883 [HTR2], CpipJ_CPIJ015747 [HTR7], CpipJ_CPIJ016039 [HTR7])
- L-Glutamate -> CpipJ_CPIJ017065 [GRIN1]/CpipJ_CPIJ013901 [GRIN2B]
- L-Aspartate -> CpipJ_CPIJ017065 [GRIN1]/CpipJ_CPIJ013901 [GRIN2B]
- L-Cysteate -> CpipJ_CPIJ017065 [GRIN1]/CpipJ_CPIJ013901 [GRIN2B]
- L-Homocysteic acid -> CpipJ_CPIJ017065 [GRIN1]/CpipJ_CPIJ013901 [GRIN2B]
- CpipJ_CPIJ013236 [GPHA2]/CpipJ_CPIJ013235 [GPHB5] -> CpipJ_CPIJ007712 [TSHR]
- Bombesin -> CpipJ_CPIJ017637 [BRS3]/CpipJ_CPIJ017639 [BRS3]
- Prostaglandin E2 -> CpipJ_CPIJ009459 [PTGER4]
- Porphyrin -> CpipJ_CPIJ004804 [TSPO] group (CpipJ_CPIJ004804 [TSPO], CpipJ_CPIJ009681 [TSPO], CpipJ_CPIJ009682 [TSPO], CpipJ_CPIJ009683 [TSPO], CpipJ_CPIJ010872 [TSPO], CpipJ_CPIJ018964 [TSPO], CpipJ_CPIJ020106 [TSPO])
- L-Glutamate/L-Aspartate/L-Cysteate -> CpipJ_CPIJ008111 [GRM1]
- Adenosine -> CpipJ_CPIJ016092 [ADORA2A]
- 4-Aminobutanoate -> CpipJ_CPIJ002466 [GABBR]/CpipJ_CPIJ008641 [GABBR]/CpipJ_CPIJ013535 [GABBR]
- Progesterone -> CpipJ_CPIJ010629 [PGRMC1_2]
- Progesterone -> CpipJ_CPIJ010629 [PGRMC1_2]

Genes
- CpipJ_CPIJ001044: muscarinic acetylcholine receptor gar-3 [K04131]
- CpipJ_CPIJ008330: conserved hypothetical protein [K04131]
- CpipJ_CPIJ003188: g-protein coupled receptor [K04134]
- CpipJ_CPIJ000647: conserved hypothetical protein [K04144]
- CpipJ_CPIJ015294: dopamine receptor, invertebrate [K04145]
- CpipJ_CPIJ013433: serotonin receptor [K04148]
- CpipJ_CPIJ013660: octopamine receptor oamb [K04148]
- CpipJ_CPIJ003684: 5-hydroxytryptamine receptor 2 [K04153]
- CpipJ_CPIJ011757: 5HT-dro2A receptor [K04153]
- CpipJ_CPIJ011881: conserved hypothetical protein [K04157]
- CpipJ_CPIJ011883: conserved hypothetical protein [K04157]
- CpipJ_CPIJ015747: 5-hydroxytryptamine receptor 1 [K04163]
- CpipJ_CPIJ016039: conserved hypothetical protein [K04163]
- CpipJ_CPIJ017637: bombesin receptor subtype-3 [K04170]
- CpipJ_CPIJ017639: bombesin receptor subtype-3 [K04170]
- CpipJ_CPIJ005574: sulfakinin receptor [K04194]
- CpipJ_CPIJ016281: sulfakinin receptor [K04194]
- CpipJ_CPIJ011105: pyrokinin receptor [K05052]
- CpipJ_CPIJ014065: neuromedin-U receptor 1 [K05052]
- CpipJ_CPIJ015116: wd-repeat protein [K05052]
- CpipJ_CPIJ015545: g-protein receptor [K05052]
- CpipJ_CPIJ015702: wd-repeat protein [K05052]
- CpipJ_CPIJ016594: wd-repeat protein [K05052]
- CpipJ_CPIJ019566: G-protein coupled receptor [K05052]
- CpipJ_CPIJ011716: g-protein coupled receptor [K08375]
- CpipJ_CPIJ016695: g-protein coupled receptor [K08375]
- CpipJ_CPIJ017622: conserved hypothetical protein [K08375]
- CpipJ_CPIJ006268: cardioacceleratory peptide receptor [K08376]
- CpipJ_CPIJ006269: cardioacceleratory peptide receptor [K08376]
- CpipJ_CPIJ007277: conserved hypothetical protein [K04224]
- CpipJ_CPIJ014103: receptor for tachykinin-like peptides [K04224]
- CpipJ_CPIJ000707: trypsin 1 [K01312; EC 3.4.21.4]
- CpipJ_CPIJ000708: trypsin-1 [K01312; EC 3.4.21.4]
- CpipJ_CPIJ001919: trypsin [K01312; EC 3.4.21.4]
- CpipJ_CPIJ002518: chymotrypsin 1 [K01312; EC 3.4.21.4]
- CpipJ_CPIJ002937: trypsin delta/gamma [K01312; EC 3.4.21.4]
- CpipJ_CPIJ002940: trypsin 7 [K01312; EC 3.4.21.4]
- CpipJ_CPIJ003915: chymotrypsin 1 [K01312; EC 3.4.21.4]
- CpipJ_CPIJ004639: trypsin 5G1 [K01312; EC 3.4.21.4]
- CpipJ_CPIJ004640: trypsin 5G1 [K01312; EC 3.4.21.4]
- CpipJ_CPIJ004641: trypsin [K01312; EC 3.4.21.4]
- CpipJ_CPIJ004659: trypsin 7 [K01312; EC 3.4.21.4]
- CpipJ_CPIJ004660: trypsin 1 [K01312; EC 3.4.21.4]
- CpipJ_CPIJ005132: trypsin 7 [K01312; EC 3.4.21.4]
- CpipJ_CPIJ005271: trypsin 2 [K01312; EC 3.4.21.4]
- CpipJ_CPIJ005272: trypsin 3A1 [K01312; EC 3.4.21.4]
- CpipJ_CPIJ005273: trypsin 2 [K01312; EC 3.4.21.4]
- CpipJ_CPIJ006018: trypsin 5G1 [K01312; EC 3.4.21.4]
- CpipJ_CPIJ006019: trypsin 5G1 [K01312; EC 3.4.21.4]
- CpipJ_CPIJ006073: trypsin [K01312; EC 3.4.21.4]
- CpipJ_CPIJ006074: trypsin-epsilon [K01312; EC 3.4.21.4]
- CpipJ_CPIJ006075: trypsin beta [K01312; EC 3.4.21.4]
- CpipJ_CPIJ006076: hypodermin-B [K01312; EC 3.4.21.4]
- CpipJ_CPIJ006077: trypsin theta [K01312; EC 3.4.21.4]
- CpipJ_CPIJ006078: mast cell protease 6 [K01312; EC 3.4.21.4]
- CpipJ_CPIJ006079: tryptase gamma [K01312; EC 3.4.21.4]
- CpipJ_CPIJ006080: trypsin theta [K01312; EC 3.4.21.4]
- CpipJ_CPIJ006081: trypsin alpha [K01312; EC 3.4.21.4]
- CpipJ_CPIJ006542: chymotrypsin-2 [K01312; EC 3.4.21.4]
- CpipJ_CPIJ006543: urokinase-type plasminogen activator [K01312; EC 3.4.21.4]
- CpipJ_CPIJ006544: chymotrypsinogen 2 [K01312; EC 3.4.21.4]
- CpipJ_CPIJ006568: chymotrypsin 1 [K01312; EC 3.4.21.4]
- CpipJ_CPIJ007076: trypsin-4 [K01312; EC 3.4.21.4]
- CpipJ_CPIJ007077: trypsin-4 [K01312; EC 3.4.21.4]
- CpipJ_CPIJ007078: trypsin 7 [K01312; EC 3.4.21.4]
- CpipJ_CPIJ007079: trypsin-1 [K01312; EC 3.4.21.4]
- CpipJ_CPIJ007080: trypsin-1 [K01312; EC 3.4.21.4]
- CpipJ_CPIJ009592: serine-type enodpeptidase [K01312; EC 3.4.21.4]
- CpipJ_CPIJ010302: trypsin [K01312; EC 3.4.21.4]
- CpipJ_CPIJ011301: achelase-2 [K01312; EC 3.4.21.4]
- CpipJ_CPIJ011302: trypsin [K01312; EC 3.4.21.4]
- CpipJ_CPIJ011378: cationic trypsin [K01312; EC 3.4.21.4]
- CpipJ_CPIJ011380: chymotrypsin-2 [K01312; EC 3.4.21.4]
- CpipJ_CPIJ011382: chymotrypsin 1 [K01312; EC 3.4.21.4]
- CpipJ_CPIJ011383: serine-type enodpeptidase [K01312; EC 3.4.21.4]
- CpipJ_CPIJ012151: trypsin [K01312; EC 3.4.21.4]
- CpipJ_CPIJ012152: trypsin [K01312; EC 3.4.21.4]
- CpipJ_CPIJ012154: chymotrypsin BI [K01312; EC 3.4.21.4]
- CpipJ_CPIJ012157: polyserase-2 [K01312; EC 3.4.21.4]
- CpipJ_CPIJ013043: chymotrypsin A [K01312; EC 3.4.21.4]
- CpipJ_CPIJ013616: trypsin 5 [K01312; EC 3.4.21.4]
- CpipJ_CPIJ016104: kallikrein-6 [K01312; EC 3.4.21.4]
- CpipJ_CPIJ016619: trypsin-1 [K01312; EC 3.4.21.4]
- CpipJ_CPIJ017414: trypsin 4 [K01312; EC 3.4.21.4]
- CpipJ_CPIJ017964: trypsin 7 [K01312; EC 3.4.21.4]
- CpipJ_CPIJ017965: trypsin 7 [K01312; EC 3.4.21.4]
- CpipJ_CPIJ018339: trypsin-1 [K01312; EC 3.4.21.4]
- CpipJ_CPIJ018529: trypsin 1 [K01312; EC 3.4.21.4]
- CpipJ_CPIJ019083: serine protease [K01312; EC 3.4.21.4]
- CpipJ_CPIJ019428: trypsin 2 [K01312; EC 3.4.21.4]
- CpipJ_CPIJ019781: trypsin 1 [K01312; EC 3.4.21.4]
- CpipJ_CPIJ013236: glycoprotein hormone alpha 2 [K25483]
- CpipJ_CPIJ013235: glycoprotein hormone beta subunit [K25484]
- CpipJ_CPIJ007712: leucine-rich transmembrane protein [K04249]
- CpipJ_CPIJ009459: conserved hypothetical protein [K04261]
- CpipJ_CPIJ016092: adenosine A2 receptor [K04266]
- CpipJ_CPIJ016678: corazonin receptor [K04280]
- CpipJ_CPIJ016679: conserved hypothetical protein [K04280]
- CpipJ_CPIJ014419: calcitonin receptor [K04577]
- CpipJ_CPIJ008821: diuretic hormone receptor [K04578]
- CpipJ_CPIJ008822: conserved hypothetical protein [K04578]
- CpipJ_CPIJ008111: conserved hypothetical protein [K04603]
- CpipJ_CPIJ002466: gamma-aminobutyric acid type B receptor [K04615]
- CpipJ_CPIJ008641: gamma-aminobutyric acid type B receptor [K04615]
- CpipJ_CPIJ013535: GABA-B receptor [K04615]
- CpipJ_CPIJ017065: NMDA-type glutamate receptor subunit 1 [K05208]
- CpipJ_CPIJ013901: glutamate receptor [K05210]
- CpipJ_CPIJ006773: conserved hypothetical protein [K05175]
- CpipJ_CPIJ009820: conserved hypothetical protein [K05175]
- CpipJ_CPIJ008419: GABA receptor [K05181]
- CpipJ_CPIJ014518: gamma-aminobutyric-acid receptor a beta subunit 1, 2, 3 [K05181]
- CpipJ_CPIJ012636: nicotinic acetylcholine receptor, beta-2 subunit [K04804]
- CpipJ_CPIJ012638: neuronal acetylcholine receptor subunit beta-3 [K04814]
- CpipJ_CPIJ004804: translocator protein [K05770]
- CpipJ_CPIJ009681: translocator protein [K05770]
- CpipJ_CPIJ009682: translocator protein [K05770]
- CpipJ_CPIJ009683: translocator protein [K05770]
- CpipJ_CPIJ010872: translocator protein [K05770]
- CpipJ_CPIJ018964: translocator protein [K05770]
- CpipJ_CPIJ020106: translocator protein [K05770]
- CpipJ_CPIJ010629: membrane associated progesterone receptor [K17278]

The pathway described above: Neuroactive ligand-receptor interaction - Culex quinquefasciatus (southern house mosquito)
KEGG pathway cqu04080
Class: Environmental Information Processing > Signaling molecules and interaction
